signalling > MAP kinases;minor CHO metabolism > callose;protein > postranslational modification > kinase;protein > postranslational modification
Chlamydomonas reinhardtii, MapMan bin assignment (MapMan 3, JGI v5.5)

Parent bin: signalling > MAP kinases;minor CHO metabolism > callose;protein > postranslational modification > kinase;protein

Genes assigned to this bin (9):
- CHLRE_08g364862v5 (uncharacterized protein)
- CHLRE_12g509000v5 (uncharacterized protein)
- CHLRE_15g635700v5 (uncharacterized protein)
- CHLRE_08g385050v5 (uncharacterized protein)
- CHLRE_01g040200v5 (uncharacterized protein)
- CHLRE_17g745447v5 (uncharacterized protein)
- CHLRE_13g607300v5 (uncharacterized protein)
- CHLRE_02g103900v5 (uncharacterized protein)
- CHLRE_16g687400v5 (uncharacterized protein)
